AMP biosynthesis via de novo pathway in Saccharothrix espanaensis DSM 44229

Class: Purine metabolism. Proteins placed by automatic annotation (unreviewed entries).

Sub-pathway: AMP from IMP
Step 1 of 2: adenylosuccinate synthase (EC 6.3.4.4). Genes: purA (BN6_44080, K0JV10), purA (BN6_82930, K0K5F8)
  IMP + L-aspartate + GTP = N(6)-(1,2-dicarboxyethyl)-AMP + GDP + phosphate + 2 H(+) [RHEA:15753]
Step 2 of 2: adenylosuccinate lyase (EC 4.3.2.2). Genes: BN6_82640 (K0KB56)
  (2S)-2-[5-amino-1-(5-phospho-beta-D-ribosyl)imidazole-4-carboxamido]succinate = 5-amino-1-(5-phospho-beta-D-ribosyl)imidazole-4-carboxamide + fumarate [RHEA:23920]
  N(6)-(1,2-dicarboxyethyl)-AMP = fumarate + AMP [RHEA:16853]
